Organism: Arabidopsis thaliana
Source: MapMan bin assignment (PLAZA 5.0)

Genes assigned to this bin (1):
- UBP22 (ubiquitin-specific protease 22)

MapMan bin: RNA biosynthesis > RNA polymerase II-dependent transcription > transcription co-activation > SAGA complex > DUB histone deubiquitinating module > component UBP22
Identifier: 15.3.4.3.2.2
Parent bin: RNA biosynthesis > RNA polymerase II-dependent transcription > transcription co-activation > SAGA complex > DUB histone deubiquitinating module
